Organism: Brassica oleracea
Source: MapMan bin assignment (PLAZA 5.0)

Genes assigned to this bin (4):
BolC2t08281H, BolC4t25706H, BolC8t48205H, BolC9t53382H

MapMan bin: Lipid metabolism > lipid degradation > fatty acid degradation > auxiliary degradation activities > dodecenoyl-CoA isomerase
Identifier: 5.7.3.5.1
Parent bin: Lipid metabolism > lipid degradation > fatty acid degradation > auxiliary degradation activities
